Organism: Blastococcus xanthinilyticus. Proteins placed by automatic annotation (unreviewed entries).

Member: apolipoprotein N-acyltransferase (EC 2.3.1.269). Genes: lnt (BD833_103293, A0A5S5D1Z7)
  N-terminal S-1,2-diacyl-sn-glyceryl-L-cysteinyl-[lipoprotein] + a glycerophospholipid = N-acyl-S-1,2-diacyl-sn-glyceryl-L-cysteinyl-[lipoprotein] + a 2-acyl-sn-glycero-3-phospholipid + H(+) [RHEA:48228]

Pathway: lipoprotein biosynthesis (N-acyl transfer) (protein modification) in Blastococcus xanthinilyticus.
